MapMan bin: Photosynthesis > photophosphorylation > photosystem II > PS-II complex > reaction center complex > cytochrome b559 heterodimer > component beta/PsbF
Species: Capsicum annuum
Database: MapMan bin assignment (PLAZA 5.0)
Identifier: 1.1.1.2.1.5.2
Parent bin: Photosynthesis > photophosphorylation > photosystem II > PS-II complex > reaction center complex > cytochrome b559 heterodimer

Genes assigned to this bin (2):
- CAN.G1408.2
- CAN.G187.13
